Organism: Streptomyces antioxidans. Proteins placed by automatic annotation (unreviewed entries).

Sub-pathway: 4-amino-2-methyl-5-diphosphomethylpyrimidine from 5-amino-1-(5-phospho-D-ribosyl)imidazole
Step 2 of 3: hydroxymethylpyrimidine kinase (EC 2.7.1.49); phosphooxymethylpyrimidine kinase (EC 2.7.4.7). Genes: VT50_0230720 (A0A1V4CX23)
  4-amino-5-hydroxymethyl-2-methylpyrimidine + ATP = 4-amino-2-methyl-5-(phosphooxymethyl)pyrimidine + ADP + H(+) [RHEA:23096]
  4-amino-2-methyl-5-(phosphooxymethyl)pyrimidine + ATP = 4-amino-2-methyl-5-(diphosphooxymethyl)pyrimidine + ADP [RHEA:19893]

Sub-pathway: thiamine phosphate from 4-amino-2-methyl-5-diphosphomethylpyrimidine and 4-methyl-5-(2-phosphoethyl)-thiazole
Step 1 of 1: thiamine phosphate synthase (EC 2.5.1.3). Genes: thiE (VT50_0216975, A0A1V4D4Y9)
  2-(2-carboxy-4-methylthiazol-5-yl)ethyl phosphate + 4-amino-2-methyl-5-(diphosphooxymethyl)pyrimidine + 2 H(+) = thiamine phosphate + CO2 + diphosphate [RHEA:47848]
  2-[(2R,5Z)-2-carboxy-4-methylthiazol-5(2H)-ylidene]ethyl phosphate + 4-amino-2-methyl-5-(diphosphooxymethyl)pyrimidine + 2 H(+) = thiamine phosphate + CO2 + diphosphate [RHEA:47844]
  4-methyl-5-(2-phosphooxyethyl)-thiazole + 4-amino-2-methyl-5-(diphosphooxymethyl)pyrimidine + H(+) = thiamine phosphate + diphosphate [RHEA:22328]

Sub-pathway: thiamine diphosphate from thiamine phosphate
Step 1 of 1: thiamine-phosphate kinase (EC 2.7.4.16). Genes: thiL (VT50_0230715, A0A1V4CX01)
  thiamine phosphate + ATP = thiamine diphosphate + ADP [RHEA:15913]

Not placed at a step:
Member: phosphomethylpyrimidine synthase (EC 4.1.99.17). Genes: thiC (VT50_0216385, A0A1V4D4I8)
  5-amino-1-(5-phospho-beta-D-ribosyl)imidazole + S-adenosyl-L-methionine = 4-amino-2-methyl-5-(phosphooxymethyl)pyrimidine + CO + 5'-deoxyadenosine + formate + L-methionine + 3 H(+) [RHEA:24840]
Member: thiazole synthase (EC 2.8.1.10). Genes: thiG (VT50_0217000, A0A1V4D471)
  [ThiS sulfur-carrier protein]-C-terminal-Gly-aminoethanethioate + 2-iminoacetate + 1-deoxy-D-xylulose 5-phosphate = [ThiS sulfur-carrier protein]-C-terminal Gly-Gly + 2-[(2R,5Z)-2-carboxy-4-methylthiazol-5(2H)-ylidene]ethyl phosphate + 2 H2O + H(+) [RHEA:26297]

Pathway: thiamine diphosphate biosynthesis (cofactor biosynthesis) in Streptomyces antioxidans.
